Organism: Glycine max
Source: MapMan bin assignment (PLAZA 5.0)

Genes assigned to this bin (2):
- LOC100795356 (protein CHROMATIN REMODELING 35)
- LOC100780454 (protein CHROMATIN REMODELING 35)

MapMan bin: Chromatin organisation > DNA methylation > RNA-directed DNA methylation (RdDM) pathway > DNA methylation accessory complex (DDR) > component DRD1
Identifier: 12.5.1.14.1
Parent bin: Chromatin organisation > DNA methylation > RNA-directed DNA methylation (RdDM) pathway > DNA methylation accessory complex (DDR)
